AGORA2 Brachyspira aalborgi PC3053II: genome-scale metabolic model of Brachyspira aalborgi PC3053II (version 2.01)
AGORA2 reconstructs the metabolism of human-associated microbes: drafts from KBase/ModelSEED refined with the DEMETER pipeline (Heinken et al. 2023, PMID 36658342).

The model has 1143 reactions, 1086 metabolites and 486 genes. Metabolites by compartment: cytosol 848, extracellular space 119, periplasm 119.

Subsystems (reactions, genes):
- Transport, periplasmatic: 248, 0
- Glycerophospholipid metabolism: 137, 14
- Exchange/demand reaction: 128, 105
- Fatty acid synthesis: 99, 9
- Nucleotide interconversion: 41, 18
- Lipopolysaccharide biosynthesis: 30, 14
- Glycolysis/gluconeogenesis: 28, 29
- Valine, leucine, and isoleucine metabolism: 24, 14
- Cell wall biosynthesis: 19, 15
- Peptide metabolism: 18, 4
- Ubiquinone and other terpenoid-quinone biosynthesis: 17, 0
- Pentose phosphate pathway: 15, 14
- Methionine and cysteine metabolism: 14, 11
- Pyruvate metabolism: 14, 21
- Glycine, serine, alanine, and threonine metabolism: 14, 12
- Arginine and proline metabolism: 13, 13
- Terpenoid backbone biosynthesis: 13, 8
- Aminosugar metabolism: 12, 18
- Folate metabolism: 12, 9
- Purine synthesis: 11, 9
- Fructose and mannose metabolism: 11, 12
- NAD metabolism: 11, 12
- Purine catabolism: 10, 6
- Tryptophan metabolism: 10, 9
- Vitamin B2 metabolism: 10, 7
- Histidine metabolism: 10, 10
- Phenylalanine metabolism: 10, 12
- Pentose and glucuronate interconversions: 9, 8
- Fatty acid oxidation: 9, 7
- Vitamin B12 metabolism: 9, 1
- CoA synthesis: 9, 5
- Pyrimidine synthesis: 9, 15
- Inositol phosphate metabolism: 8, 5
- Vitamin B6 metabolism: 7, 5
- Pyrimidine catabolism: 7, 5
- Lysine metabolism: 6, 5
- Citric acid cycle: 6, 6
- Alanine and aspartate metabolism: 6, 6
- Reactions with no subsystem: 6, 2
- Starch and sucrose metabolism: 6, 6
- Thiamine metabolism: 6, 5
- Urea cycle: 5, 5
- Galactose metabolism: 5, 11
- Glutamate metabolism: 5, 8
- Glutathione metabolism: 4, 5
- Butanoate metabolism: 4, 5
- Nucleotide salvage pathway: 4, 4
- Heme synthesis: 4, 1
- Unassigned: 4, 6
- Propanoate metabolism: 3, 4
- Cholesterol metabolism: 3, 2
- Tyrosine metabolism: 3, 4
- Others: 3, 3
- Nucleotide sugar metabolism: 2, 5
- Glyoxylate and dicarboxylate metabolism: 2, 4
- ROS detoxification: 2, 3
- Beta-alanine metabolism: 1, 1
- Biotin metabolism: 1, 1
- Benzoate degradation: 1, 1
- tRNA Charging: 1, 1
- Miscellaneous: 1, 0
- Biosynthesis of siderophore group nonribosomal peptides: 1, 1
- Selenoamino acid metabolism: 1, 1
- Sulfur metabolism: 1, 2